Organism: Capronia coronata CBS 617.96. Proteins placed by automatic annotation (unreviewed entries).

Sub-pathway: L-glutamate 5-semialdehyde from L-glutamate
Step 2 of 2: glutamate-5-semialdehyde dehydrogenase (EC 1.2.1.41). Genes: A1O1_03093 (W9YZG4)
  L-glutamate 5-semialdehyde + phosphate + NADP(+) = L-glutamyl 5-phosphate + NADPH + H(+) [RHEA:19541]

Sub-pathway: L-glutamate 5-semialdehyde from L-ornithine
Step 1 of 1: ornithine aminotransferase (EC 2.6.1.13). Genes: A1O1_08584 (W9YDQ7), A1O1_06574 (W9YV97)
  a 2-oxocarboxylate + L-ornithine = L-glutamate 5-semialdehyde + an L-alpha-amino acid [RHEA:13877]

Sub-pathway: L-proline from L-glutamate 5-semialdehyde
Step 1 of 1: pyrroline-5-carboxylate reductase (EC 1.5.1.2). Genes: A1O1_00591 (W9ZLV5)
  L-proline + NADP(+) = (S)-1-pyrroline-5-carboxylate + NADPH + 2 H(+) [RHEA:14109]

Not placed at a step:
Other members. Genes: A1O1_09063 (W9XDV5)

Pathway: L-proline biosynthesis (amino-acid biosynthesis) in Capronia coronata CBS 617.96.
